Organism: Erythrobacter sanguineus. Proteins placed by automatic annotation (unreviewed entries).

Sub-pathway: L-glutamate from L-proline
Step 2 of 2: L-glutamate gamma-semialdehyde dehydrogenase (EC 1.2.1.88); proline dehydrogenase (EC 1.5.5.2). Genes: SAMN02745193_02539 (A0A1M7SX88)
  L-glutamate 5-semialdehyde + NAD(+) + H2O = L-glutamate + NADH + 2 H(+) [RHEA:30235]
  L-proline + a quinone = (S)-1-pyrroline-5-carboxylate + a quinol + H(+) [RHEA:23784]

Pathway: L-proline degradation into L-glutamate (amino-acid degradation) in Erythrobacter sanguineus.
